Target: Kl
Organism: Rattus norvegicus (translated from human by orthology)
Identifier: Q9Z2Y9
Protein name: Klotho

Regulation collected from pathway and interaction resources:
- Fgf23 (Fibroblast growth factor 23) acts on Kl [CellTalkDB, HINT, connectomeDB2020; PMID 30451736, 29342138, 37286607, 30605400]
- Fgfr1 acts on Kl [Cellinker, HINT, KEGG; PMID 32589946, 29342138, 37286607]
- Fgfr3 acts on Kl [Cellinker, HINT; PMID 32589946, 37286607]
- Fgfr4 (Fibroblast growth factor receptor 4) acts on Kl [Cellinker, HINT; PMID 32589946, 37286607]
- Signalling regulators without a cited paper, each activates Kl: Pth [Wang]
- Esr1 regulates transcription of Kl [HTRIdb; PMID 18414489]
- Hmga1 (High mobility group protein HMG-I/HMG-Y) induces transcription of Kl [ExTRI, TRRUST, DoRothEA confidence D; PMID 15378028]